# cell wall

Organism: Chlamydomonas reinhardtii
Source: MapMan bin assignment (MapMan 3, JGI v5.5)

cell wall > precursor synthesis;PS (1):
CHLRE_08g379700v5

cell wall > precursor synthesis (5):
CHLRE_09g401022v5 CHLRE_06g278143v5 CHLRE_14g621751v5 CHLRE_04g214502v5 CHLRE_02g107600v5

cell wall > cellulose synthesis (1):
- CHLRE_14g616200v5 (uncharacterized protein)

cell wall > cell wall proteins (5):
- CHLRE_12g488450v5 (uncharacterized protein)
- CHLRE_16g693601v5 (uncharacterized protein)
- CHLRE_16g693600v5 (uncharacterized protein)
- CHLRE_16g693500v5 (uncharacterized protein)
- CHLRE_06g258800v5 (uncharacterized protein)

cell wall > degradation (1):
- CHLRE_02g141600v5 (uncharacterized protein)

Identifier: 10
Child terms with annotated genes: cell wall > precursor synthesis;PS (1); cell wall > precursor synthesis (5); cell wall > cellulose synthesis (1); cell wall > cell wall proteins (5); cell wall > degradation (1)
